RNA polymerase - Chromobacterium violaceum
KEGG pathway cvi03020
Organism: Chromobacterium violaceum (Prokaryotes > Bacteria > Betaproteobacteria > Chromobacterium)
Genes are placed on KEGG's reference pathway by orthology. The organism may not use every step.
Class: Genetic Information Processing > Transcription

Genes:
  rpoB (CV_4193): DNA-directed RNA polymerase, beta subunit [K03043; EC 2.7.7.6]
  rpoC (CV_4192): DNA-directed RNA polymerase, beta subunit [K03046; EC 2.7.7.6]
  rpoA (CV_4160): DNA-directed RNA polymerase (alpha subunit) [K03040; EC 2.7.7.6]
  rpoZ (CV_3769): DNA-directed RNA polymerase omega chain [K03060; EC 2.7.7.6]
